Pathway: Nitrogen metabolism - Brucella pinnipedialis B2/94
KEGG pathway bpp00910
Organism: Brucella pinnipedialis B2/94 (Prokaryotes > Bacteria > Alphaproteobacteria > Brucella)
Projected from a reference pathway through KEGG orthologs, so not all of it need apply to this organism.
Class: Metabolism > Energy metabolism

The biological process of the nitrogen cycle is a complex interplay among different microorganisms catalyzing different reactions, where nitrogen is found in various oxidation states ranging from +5 in nitrate to -3 in ammonia. The core nitrogen cycle involves four reduction pathways and two oxidation pathways. Nitrogen fixation is the process of reducing atmospheric molecular nitrogen to ammonia, a biologically useful reduced form incorporated into amino acids and other vital compounds. The ability of fixing atmospheric nitrogen by the nitrogenase enzyme complex is present in restricted prokaryotes (diazotrophs). The other reduction pathways are assimilatory nitrate reduction and dissimilatory nitrate reduction both for conversion to ammonia, and denitrification. Denitrification is a respiration in which nitrate or nitrite is reduced as a terminal electron acceptor under low oxygen or anoxic conditions, producing gaseous nitrogen compounds (N2, NO and N2O) to the atmosphere. The two oxidation pathways are nitrification and anaerobic ammonium oxidation (anammox). Nitrification is the oxidation of ammonia (NH3) with oxygen into nitrite followed by the oxidation of nitrite into nitrate. The first step is performed by ammonia-oxidizing microorganisms (e.g., Nitrosomonas and Nitrosococcus) and the second step by nitrite-oxidizing microorganisms (e.g., Nitrobacter). Anammox is a biochemical process of oxidizing ammonium (NH4+) into dinitrogen gas (N2) using nitrite as an electron acceptor. It occurs in the anammoxosome, a membrane bound compartment inside the cytoplasm, of anammox bacteria (e.g., Planctomycetes).

[Denitrification, nitrate => nitrogen (module M00529, complete in this genome)]
1) Nitrate <=> Nitrite. Nitrite + Acceptor + H2O <=> Nitrate + Reduced acceptor (R00798, EC 1.7.99.-). Catalysed by nitrate reductase / nitrite oxidoreductase, alpha subunit: narG (BPI_II296); nitrate reductase / nitrite oxidoreductase, beta subunit: narH (BPI_II295); nitrate reductase gamma subunit: narI (BPI_II293).
2) Nitrite => Nitric oxide. Nitric oxide + H2O + Ferricytochrome c <=> Nitrite + Ferrocytochrome c + H+ (R00783, EC 1.7.2.1). Catalysed by nitrite reductase (NO-forming): nirK (BPI_II255). Alternatively: Nitric oxide + H2O + Oxidized azurin <=> Nitrite + Reduced azurin + H+ (R00785, EC 1.7.2.1). Catalysed by nitrite reductase (NO-forming): nirK.
3) Nitric oxide => Nitrous oxide. 2 Nitric oxide + 2 Ferrocytochrome c + 2 H+ <=> Nitrous oxide + 2 Ferricytochrome c + H2O (R00294, EC 1.7.2.5). Catalysed by nitric oxide reductase subunit C: norC (BPI_II243); nitric oxide reductase subunit B: norB (BPI_II244).
4) Nitrous oxide => Nitrogen. Nitrogen + 2 Ferricytochrome c + H2O <=> Nitrous oxide + 2 Ferrocytochrome c + 2 H+ (R02804, EC 1.7.2.4). Catalysed by nitrous-oxide reductase: nosZ (BPI_II273).

[Further reactions]
- Nitrate => Nitrite. Nitrate + Hydroquinone <=> Nitrite + Quinone + H2O (R09497, EC 1.7.5.1). Catalysed by nitrate reductase / nitrite oxidoreductase, alpha subunit: narG; nitrate reductase / nitrite oxidoreductase, beta subunit: narH; nitrate reductase gamma subunit: narI.
- Ammonia => L-Glutamine. ATP + L-Glutamate + Ammonia <=> ADP + Orthophosphate + L-Glutamine (R00253, EC 6.3.1.2). Catalysed by glutamine synthetase: glnA (BPI_I1043), BPI_II785, BPI_II821.
- L-Glutamate <=> Ammonia. L-Glutamate + NAD+ + H2O <=> 2-Oxoglutarate + Ammonia + NADH + H+ (R00243, EC 1.4.1.2). Catalysed by glutamate dehydrogenase: BPI_I1875.
- L-Glutamate <=> Ammonia. L-Glutamate + NADP+ + H2O <=> 2-Oxoglutarate + Ammonia + NADPH + H+ (R00248, EC 1.4.1.13, 1.4.1.4). Catalysed by glutamate dehydrogenase (NADP+): BPI_I228; glutamate synthase (NADPH) large chain: gltB (BPI_II56); glutamate synthase (NADPH) small chain: gltD (BPI_II57).
- L-Glutamine => L-Glutamate. 2 L-Glutamate + NADP+ <=> L-Glutamine + 2-Oxoglutarate + NADPH + H+ (R00114, EC 1.4.1.13). Catalysed by glutamate synthase (NADPH) large chain: gltB; glutamate synthase (NADPH) small chain: gltD.
- CO2 => HCO3-. HCO3- + H+ <=> CO2 + H2O (R10092, EC 4.2.1.1). Catalysed by carbonic anhydrase: BPI_I1885, BPI_II844.
- 2-Nitropropane => Nitrite. Ethylnitronate + Oxygen + Reduced FMN <=> Acetaldehyde + Nitrite + FMN + H2O (R00025, EC 1.13.12.16). Catalysed by nitronate monooxygenase: BPI_II885.

[Other genes on the map]
- narK (BPI_II297): nitrite extrusion protein [K02575]

[Compounds on the reference map, across all species]
Oxygen; CO2; Ammonia; L-Glutamate; Formate; L-Glutamine; Nitrite; Carbamoyl phosphate; Hydroxylamine; Nitrate; HCO3-; Formamide; Nitric oxide; Nitrogen; Nitrile; Nitrous oxide; Cyanate; Carbamate; Hydrazine; Nitroalkane

[Modules complete in this genome]
- Denitrification, nitrate => nitrogen (M00529)

[Related pathways]
- Arginine biosynthesis; Alanine, aspartate and glutamate metabolism; Cyanoamino acid metabolism; Glyoxylate and dicarboxylate metabolism; Methane metabolism; Other carbon fixation pathways
